EMBL GEMs Peptoanaerobacter stomatis CM2: Nucleotide Salvage Pathway
Organism: Peptoanaerobacter stomatis CM2
88 reactions and 43 genes.
The model file names no subsystems; reactions are grouped by the subsystem or pathway that their identifiers have in BiGG, VMH, KEGG or MetaCyc, so a group may be only a fragment of its pathway.

reaction | equation | compartment | EC | gene rule | PMID
ADK1: Adenylate kinase | AMP + ATP ⇌ 2 ADP | cytosol | 2.7.4.3 | WP_040465184.1 | -
ADK3: Adentylate kinase (GTP) | AMP + GTP ⇌ ADP + GDP | cytosol | 2.7.4.4 | WP_040465184.1 | -
ADNCYC: Adenylate cyclase | ATP → CAMP + Diphosphate | cytosol | 4.6.1.1 | - | -
PDE1: 3',5'-cyclic-nucleotide phosphodiesterase | CAMP + H2O → AMP + H+ | cytosol | 3.1.4.53 | WP_040465244.1 | -
ATPHs: ATP amine hydrolysis (spontaneous) | ATP + H+ + H2O → ITP + Ammonium | cytosol | 3.5.4.18 | none (spontaneous) | -
ADK4: Adentylate kinase (ITP) | AMP + ITP ⇌ ADP + IDP | cytosol | - | WP_040465184.1 | -
NTP10: Nucleoside-triphosphatase (ITP) | H2O + ITP → H+ + IDP + Phosphate | cytosol | 3.6.1.5 | WP_009528099.1 | -
NTPP9: Nucleoside triphosphate pyrophosphorylase (itp) | H2O + ITP → H+ + IMP + Diphosphate | cytosol | 3.6.1.8 | WP_009526675.1 or WP_009527981.1 | -
NTD11: 5'-nucleotidase (IMP) | H2O + IMP → Inosine + Phosphate | cytosol | 3.1.3.5 | WP_009528037.1 | -
INSK: Insosine kinase | ATP + Inosine → ADP + H+ + IMP | cytosol | 2.7.1.73 | - | -
PUNP5: Purine-nucleoside phosphorylase (Inosine) | Inosine + Phosphate ⇌ Hypoxanthine + Alpha-D-Ribose 1-phosphate | cytosol | 2.4.2.15 | - | -
HXAND: Hypoxanthine dehydrogenase | H2O + Hypoxanthine + Nicotinamide adenine dinucleotide → H+ + Nicotinamide adenine dinucleotide - reduced + Xanthine | cytosol | 1.17.1.4 | WP_009527897.1 or (WP_009524716.1 and WP_009526513.1 and WP_009526514.1) | -
XAND: Xanthine dehydrogenase | H2O + Nicotinamide adenine dinucleotide + Xanthine → H+ + Nicotinamide adenine dinucleotide - reduced + Urate | cytosol | 1.17.1.4 | WP_009527897.1 or (WP_009524716.1 and WP_009526513.1 and WP_009526514.1) | -
XPPT: Xanthine phosphoribosyltransferase | 5-Phospho-alpha-D-ribose 1-diphosphate + Xanthine → Diphosphate + Xanthosine 5'-phosphate | cytosol | 2.4.2.8 | WP_009527604.1 | -
NTD10: 5'-nucleotidase (XMP) | H2O + Xanthosine 5'-phosphate → Phosphate + Xanthosine | cytosol | 3.1.3.5 | WP_009528037.1 | -
HXPRT: Hypoxanthine phosphoribosyltransferase (Hypoxanthine) | Hypoxanthine + 5-Phospho-alpha-D-ribose 1-diphosphate → IMP + Diphosphate | cytosol | 2.4.2.8 | WP_009526815.1 or WP_009527018.1 | -
PUNP6: Purine-nucleoside phosphorylase (Deoxyinosine) | Deoxyinosine + Phosphate ⇌ 2-Deoxy-D-ribose 1-phosphate + Hypoxanthine | cytosol | 2.4.2.4 | - | -
DURIPP: Deoxyuridine phosphorylase | Deoxyuridine + Phosphate ⇌ 2-Deoxy-D-ribose 1-phosphate + Uracil | cytosol | 2.4.2.4 | WP_009527598.1 or WP_009527602.1 | -
PUNP2: Purine-nucleoside phosphorylase (Deoxyadenosine) | Deoxyadenosine + Phosphate ⇌ 2-Deoxy-D-ribose 1-phosphate + Adenine | cytosol | 2.4.2.1 | WP_009527602.1 | -
PUNP4: Purine-nucleoside phosphorylase (Deoxyguanosine) | Deoxyguanosine + Phosphate ⇌ 2-Deoxy-D-ribose 1-phosphate + Guanine | cytosol | 2.4.2.4 | - | -
TMDPP: Thymidine phosphorylase | Phosphate + Thymidine ⇌ 2-Deoxy-D-ribose 1-phosphate + Thymine | cytosol | 2.4.2.4 | WP_009527598.1 | -
GUAD: Guanine deaminase | Guanine + H+ + H2O → Ammonium + Xanthine | cytosol | 3.5.4.3 | WP_009526516.1 | -
GUAPRT: Guanine phosphoribosyltransferase | Guanine + 5-Phospho-alpha-D-ribose 1-diphosphate → GMP + Diphosphate | cytosol | 2.4.2.8 | WP_009526790.1 or WP_009526815.1 or WP_009527018.1 or WP_009528330.1 | -
GK1: Guanylate kinase (GMP:ATP) | ATP + GMP ⇌ ADP + GDP | cytosol | 2.7.4.8 | WP_009525013.1 | -
NTD9: 5'-nucleotidase (GMP) | GMP + H2O → Guanosine + Phosphate | cytosol | 3.1.3.5 | WP_009528037.1 | -
PUNP3: Purine-nucleoside phosphorylase (Guanosine) | Guanosine + Phosphate ⇌ Guanine + Alpha-D-Ribose 1-phosphate | cytosol | 2.4.2.15 | - | -
PUNP1: Purine-nucleoside phosphorylase (Adenosine) | Adenosine + Phosphate ⇌ Adenine + Alpha-D-Ribose 1-phosphate | cytosol | 2.4.2.1 | WP_009527602.1 | -
ADD: Adenine deaminase | Adenine + H+ + H2O → Hypoxanthine + Ammonium | cytosol | 3.5.4.2 | WP_009526962.1 | -
ADPT: Adenine phosphoribosyltransferase | Adenine + 5-Phospho-alpha-D-ribose 1-diphosphate → AMP + Diphosphate | cytosol | 2.4.2.8 | WP_009526790.1 or WP_009528330.1 | -
PYNP2r: Pyrimidine-nucleoside phosphorylase (uracil) | Phosphate + Uridine ⇌ Alpha-D-Ribose 1-phosphate + Uracil | cytosol | 2.4.2.3 | WP_009527598.1 | -
UPPRT: Uracil phosphoribosyltransferase | 5-Phospho-alpha-D-ribose 1-diphosphate + Uracil → Diphosphate + UMP | cytosol | 2.4.2.9 | WP_009526796.1 | -
NTD2: 5'-nucleotidase (UMP) | H2O + UMP → Phosphate + Uridine | cytosol | 3.1.3.5 | WP_009528037.1 | -
URIK1: Uridine kinase  ATPUridine | ATP + Uridine → ADP + H+ + UMP | cytosol | 2.7.1.48 | WP_009527806.1 or WP_009528258.1 | -
UMPK: UMP kinase | ATP + UMP ⇌ ADP + UDP | cytosol | 2.7.4.4 | WP_009527015.1 or WP_009527939.1 | -
URIK2: Uridine kinase (GTP:Uridine) | GTP + Uridine → GDP + H+ + UMP | cytosol | 2.7.1.48 | WP_009527806.1 or WP_009528258.1 | -
CSND: Cytosine deaminase | Cytosine + H+ + H2O → Ammonium + Uracil | cytosol | 3.5.4.1 | WP_009526644.1 | -
CYTK1: Cytidylate kinase (CMP) | ATP + CMP ⇌ ADP + CDP | cytosol | 2.7.4.25 | WP_009527015.1 or WP_009527939.1 | -
RNDR3: Ribonucleoside-diphosphate reductase (CDP) | CDP + Reduced thioredoxin → DCDP + H2O + Oxidized thioredoxin | cytosol | 1.17.4.1 | WP_009526545.1 and WP_009526963.1 | -
CYTK2: Cytidylate kinase (dCMP) | ATP + DCMP ⇌ ADP + DCDP | cytosol | 2.7.4.25 | WP_009527015.1 or WP_009527939.1 | -
RNDR3b: Ribonucleoside-diphosphate reductase (CDP) (glutaredoxin) | CDP + Glutaredoxin (reduced) → DCDP + Glutaredoxin (oxidized) + H2O | cytosol | - | - | -
DGUNC: Diguanylate cyclase | 2 GTP → 2 Diphosphate + Cyclic diguanosine monophosphate | cytosol | - | WP_009526557.1 or WP_009526605.1 or WP_009526961.1 or WP_009527283.1 or WP_009527611.1 or WP_009528077.1 or WP_009528152.1 or WP_009528285.1 or WP_009528303.1 | -
GTPHs: GTP amine hydrolysis (spontaneous) | GTP + H+ + H2O → Ammonium + XTP | cytosol | - | none (spontaneous) | -
NTPP11: Nucleoside triphosphate pyrophosphorylase (xtp) | H2O + XTP → H+ + Diphosphate + Xanthosine 5'-phosphate | cytosol | 3.6.1.66 | WP_009527981.1 | -
LDGUNPD: Linear diguanylate phosphodiesterase | H2O + 5-Phosphoguanylyl(3->5)guanosine → 2 GMP + H+ | cytosol | - | - | -
NDPK2: Nucleoside-diphosphate kinase (ATP:UDP) | ATP + UDP ⇌ ADP + UTP | cytosol | 2.7.4.6 | - | -
NTPP8: Nucleoside triphosphate pyrophosphorylase (utp) | H2O + UTP → H+ + Diphosphate + UMP | cytosol | 3.6.1.8 | WP_009526675.1 | -
RNTR4: Ribonucleoside triphosphate reductase  UTP | Reduced thioredoxin + UTP → DUTP + H2O + Oxidized thioredoxin | cytosol | 1.17.4.2 | WP_009528083.1 | -
DUTPDP: DUTP diphosphatase | DUTP + H2O → DUMP + H+ + Diphosphate | cytosol | 3.6.1.23 | WP_009525709.1 | -
NTD1: 5'-nucleotidase (dUMP) | DUMP + H2O → Deoxyuridine + Phosphate | cytosol | 3.1.3.89 | WP_009528037.1 | -
DURIK1: Deoxyuridine kinase (ATP:Deoxyuridine) | ATP + Deoxyuridine → ADP + DUMP + H+ | cytosol | 2.7.1.21 | WP_009527045.1 | -
TMDS: Thymidylate synthase | DUMP + 5,10-Methylenetetrahydrofolate → 7,8-Dihydrofolate + DTMP | cytosol | 2.1.1.45 | WP_009526637.1 | -
DTMPK: DTMP kinase | ATP + DTMP ⇌ ADP + DTDP | cytosol | 2.7.4.9 | WP_009527552.1 | -
NDPK4: Nucleoside-diphosphate kinase (ATP:dTDP) | ATP + DTDP ⇌ ADP + DTTP | cytosol | 2.7.4.6 | - | -
NTPP7: Nucleoside triphosphate pyrophosphorylase (dttp) | DTTP + H2O → DTMP + H+ + Diphosphate | cytosol | 3.6.1.19 | WP_009526675.1 | -
NTD5: 5'-nucleotidase (dTMP) | DTMP + H2O → Phosphate + Thymidine | cytosol | 3.1.3.89 | WP_009528037.1 | -
TMDK1: Thymidine kinase (ATP:thymidine) | ATP + Thymidine → ADP + DTMP + H+ | cytosol | 2.7.1.21 | WP_009527045.1 | -
URIDK2r: Uridylate kinase (dUMP) | ATP + DUMP ⇌ ADP + DUDP | cytosol | 2.7.4.9 | WP_009527015.1 or WP_009527939.1 | -
NNATr: Nicotinate-nucleotide adenylyltransferase | ATP + H+ + Nicotinate D-ribonucleotide ⇌ Deamino-NAD+ + Diphosphate | cytosol | 2.7.7.18 | - | -
NTD4: 5'-nucleotidase (CMP) | CMP + H2O → Cytidine + Phosphate | cytosol | 3.1.3.91 | WP_009528037.1 | -
CYTD: Cytidine deaminase | Cytidine + H+ + H2O → Ammonium + Uridine | cytosol | 3.5.4.5 | WP_009527594.1 | -
CYTDK1: ATP:cytidine 5'-phosphotransferase | ATP + Cytidine → ADP + CMP + H+ | cytosol | 2.7.1.48 | WP_009527806.1 | -
CYTDK2: Cytidine kinase (GTP) | Cytidine + GTP → CMP + GDP + H+ | cytosol | 2.7.1.48 | WP_009527806.1 or WP_009528258.1 | -
NTD7: 5'-nucleotidase (AMP) | AMP + H2O → Adenosine + Phosphate | cytosol | 3.1.3.5 | WP_009528037.1 | -
ADNK1: Adenosine kinase | Adenosine + ATP → ADP + AMP + H+ | cytosol | 2.7.1.74 | WP_040465184.1 | -
NTP3: Nucleoside-triphosphatase (GTP) | GTP + H2O → GDP + H+ + Phosphate | cytosol | 3.6.5.6 | WP_009528099.1 | -
NTP5: Nucleoside-triphosphatase (CTP) | CTP + H2O → CDP + H+ + Phosphate | cytosol | 3.6.1.5 | WP_009528099.1 | -
NTPP2: Nucleoside triphosphate pyrophosphorylase (gtp) | GTP + H2O → GMP + H+ + Diphosphate | cytosol | 3.6.1.8 | WP_009526675.1 | -
NTPP4: Nucleoside triphosphate pyrophosphorylase (ctp) | CTP + H2O → CMP + H+ + Diphosphate | cytosol | 3.6.1.8 | WP_009526675.1 | -
NTPP6: Nucleoside triphosphate pyrophosphorylase (atp) | ATP + H2O → AMP + H+ + Diphosphate | cytosol | 3.6.1.8 | WP_009526675.1 | -
RNDR1: Ribonucleoside-diphosphate reductase (ADP) | ADP + Reduced thioredoxin → DADP + H2O + Oxidized thioredoxin | cytosol | 1.17.4.1 | WP_009526545.1 and WP_009526963.1 | -
DADK: Deoxyadenylate kinase | ATP + DAMP ⇌ ADP + DADP | cytosol | 2.7.4.3 | WP_040465184.1 | -
RNDR2: Ribonucleoside-diphosphate reductase (GDP) | GDP + Reduced thioredoxin → DGDP + H2O + Oxidized thioredoxin | cytosol | 1.17.4.1 | WP_009526545.1 and WP_009526963.1 | -
DGK1: Deoxyguanylate kinase (dGMP:ATP) | ATP + DGMP ⇌ ADP + DGDP | cytosol | 2.7.4.8 | WP_009525013.1 | -
NDPK5: Nucleoside-diphosphate kinase (ATP:dGDP) | ATP + DGDP ⇌ ADP + DGTP | cytosol | 2.7.4.6 | - | -
NTPP1: Nucleoside triphosphate pyrophosphorylase (dgtp) | DGTP + H2O → DGMP + H+ + Diphosphate | cytosol | 3.6.1.19 | WP_009526675.1 | -
NTD8: 5'-nucleotidase (dGMP) | DGMP + H2O → Deoxyguanosine + Phosphate | cytosol | 3.1.3.89 | WP_009528037.1 | -
RNDR4: Ribonucleoside-diphosphate reductase (UDP) | Reduced thioredoxin + UDP → DUDP + H2O + Oxidized thioredoxin | cytosol | 1.17.4.1 | WP_009526545.1 and WP_009526963.1 | -
RNTR1: Ribonucleoside triphosphate reductase  ATP | ATP + Reduced thioredoxin → DATP + H2O + Oxidized thioredoxin | cytosol | 1.17.4.2 | WP_009528083.1 | -
DATPHs: DATP amine hydrolysis (spontaneous) | DATP + H+ + H2O → DITP + Ammonium | cytosol | - | none (spontaneous) | -
NTPP10: Nucleoside triphosphate pyrophosphorylase (ditp) | DITP + H2O → DIMP + H+ + Diphosphate | cytosol | 3.6.1.66 | WP_009526675.1 or WP_009527981.1 | -
NTD12: 5'-nucleotidase (dIMP) | DIMP + H2O → Deoxyinosine + Phosphate | cytosol | - | - | -
NTPP5: Nucleoside triphosphate pyrophosphorylase (datp) | DATP + H2O → DAMP + H+ + Diphosphate | cytosol | 3.6.1.19 | WP_009526675.1 | -
NTD6: 5'-nucleotidase (dAMP) | DAMP + H2O → Deoxyadenosine + Phosphate | cytosol | 3.1.3.89 | WP_009528037.1 | -
RNTR2: Ribonucleoside triphosphate reductase  GTP | GTP + Reduced thioredoxin → DGTP + H2O + Oxidized thioredoxin | cytosol | 1.17.4.2 | WP_009528083.1 | -
RNTR3: Ribonucleoside triphosphate reductase  CTP | CTP + Reduced thioredoxin → DCTP + H2O + Oxidized thioredoxin | cytosol | 1.17.4.2 | WP_009528083.1 | -
NTPP3: Nucleoside triphosphate pyrophosphorylase (dctp) | DCTP + H2O → DCMP + H+ + Diphosphate | cytosol | 3.6.1.65 | WP_009526675.1 | -
NTD3: 5'-nucleotidase (dCMP) | DCMP + H2O → Deoxycytidine + Phosphate | cytosol | 3.1.3.89 | WP_009528037.1 | -
DCYTD: Deoxycytidine deaminase | Deoxycytidine + H+ + H2O → Deoxyuridine + Ammonium | cytosol | 3.5.4.5 | WP_009527594.1 | -

Genes: WP_009526962.1, WP_040465184.1, WP_009526790.1, WP_009528330.1, WP_009526644.1, WP_009527594.1, WP_009527806.1, WP_009528258.1, WP_009527015.1, WP_009527939.1, WP_009525013.1, WP_009526557.1, WP_009526605.1, WP_009526961.1, WP_009527283.1, WP_009527611.1, WP_009528077.1, WP_009528152.1, WP_009528285.1, WP_009528303.1, WP_009527552.1, WP_009527045.1, WP_009527598.1, WP_009527602.1, WP_009525709.1, WP_009526516.1, WP_009526815.1, WP_009527018.1, WP_009527897.1, WP_009524716.1, WP_009526513.1, WP_009526514.1, WP_009528037.1, WP_009528099.1, WP_009526675.1, WP_009527981.1, WP_040465244.1, WP_009526545.1, WP_009526963.1, WP_009528083.1, WP_009526637.1, WP_009526796.1, WP_009527604.1